Butanoate metabolism - Robiginitalea biformata
KEGG pathway rbi00650
Organism: Robiginitalea biformata (Prokaryotes > Bacteria > Bacteroidota > Robiginitalea)
Derived from the reference map by orthology, which does not show that the pathway is active here.
Class: Metabolism > Carbohydrate metabolism

[Reactions]
- Acetyl-CoA <=> Acetoacetyl-CoA. 2 Acetyl-CoA <=> CoA + Acetoacetyl-CoA (R00238, EC 2.3.1.9). Catalysed by acetyl-CoA C-acetyltransferase: RB2501_12989.
- (S)-3-Hydroxy-3-methylglutaryl-CoA => Acetoacetate + Acetyl-CoA. (S)-3-Hydroxy-3-methylglutaryl-CoA <=> Acetyl-CoA + Acetoacetate (R01360, EC 4.1.3.4). Catalysed by hydroxymethylglutaryl-CoA lyase: RB2501_11347.
- Succinate semialdehyde => Succinate. Succinate semialdehyde + NAD+ + H2O <=> Succinate + NADH + H+ (R00713, EC 1.2.1.16). Catalysed by succinate-semialdehyde dehydrogenase / glutarate-semialdehyde dehydrogenase: RB2501_15059.
- Succinate semialdehyde => Succinate. Succinate semialdehyde + NADP+ + H2O <=> Succinate + NADPH + H+ (R00714, EC 1.2.1.16, 1.2.1.79). Catalysed by succinate-semialdehyde dehydrogenase / glutarate-semialdehyde dehydrogenase: RB2501_15059.
- Acetoacetate <=> Acetoacetyl-CoA. Succinyl-CoA + Acetoacetate <=> Succinate + Acetoacetyl-CoA (R00410, EC 2.8.3.5). Catalysed by 3-oxoacid CoA-transferase subunit A: RB2501_06425; 3-oxoacid CoA-transferase subunit B: RB2501_06415.
- Succinate <=> Fumarate. Quinone + Succinate <=> Hydroquinone + Fumarate (R02164, EC 1.3.5.1). Catalysed by succinate dehydrogenase flavoprotein subunit: RB2501_06370; succinate dehydrogenase iron-sulfur subunit: RB2501_06375; succinate dehydrogenase cytochrome b subunit: RB2501_06365, RB2501_10060.
- Pyruvate => (S)-2-Acetolactate. (S)-2-Acetolactate + CO2 <=> 2 Pyruvate (R00226, EC 2.2.1.6). Catalysed by acetolactate synthase I/II/III large subunit: RB2501_14419; acetolactate synthase I/III small subunit: RB2501_14424.
- Crotonoyl-CoA <=> (S)-3-Hydroxybutanoyl-CoA. (S)-3-Hydroxybutanoyl-CoA <=> Crotonoyl-CoA + H2O (R03026, EC 4.2.1.150). Catalysed by short-chain-enoyl-CoA hydratase: RB2501_05870.
- (S)-3-Hydroxybutanoyl-CoA <=> Acetoacetyl-CoA. (S)-3-Hydroxybutanoyl-CoA + NAD+ <=> Acetoacetyl-CoA + NADH + H+ (R01975, EC 1.1.1.35). Catalysed by 3-hydroxyacyl-CoA dehydrogenase: RB2501_00411.
- (S)-3-Hydroxybutanoyl-CoA <=> Acetoacetyl-CoA. (S)-3-Hydroxybutanoyl-CoA + NADP+ <=> Acetoacetyl-CoA + NADPH + H+ (R01976, EC 1.1.1.157). Catalysed by 3-hydroxybutyryl-CoA dehydrogenase: RB2501_15944.
